Amino acid metabolism > degradation > threonine > threonine dehydratase
Fragaria vesca, MapMan bin assignment (PLAZA 5.0)

Identifier: 4.2.5.2
Parent bin: Amino acid metabolism > degradation > threonine

Genes assigned to this bin (2):
- FvH4_3g30040
- FvH4_6g17350
